Siroheme biosynthesis in Methylobrevis pamukkalensis

Class: Porphyrin-containing compound metabolism. Proteins placed by automatic annotation (unreviewed entries).

Sub-pathway: sirohydrochlorin from precorrin-2
Step 1 of 1: precorrin-2 dehydrogenase (EC 1.3.1.76). Genes: cysG (A6302_01859, A0A1E3H3B6)
  precorrin-2 + NAD(+) = sirohydrochlorin + NADH + 2 H(+) [RHEA:15613]
